MapMan bin: Solute transport > primary active transport > V-type ATPase complex > membrane V0 subcomplex > subunit e
Species: Setaria viridis
Database: MapMan bin assignment (PLAZA 5.0)
Identifier: 24.1.1.1.4
Parent bin: Solute transport > primary active transport > V-type ATPase complex > membrane V0 subcomplex

Genes assigned to this bin (1):
- LOC140222434 (V-type proton ATPase subunit e1-like)
